Vesicle trafficking > post-Golgi trafficking > vesicle tethering > RAB-GTPase membrane association > RAB-GTPase geranylgeranyltransferase (RGT) complex
Lolium perenne, MapMan bin assignment (PLAZA 5.0)

Identifier: 22.3.4.4.1
Parent bin: Vesicle trafficking > post-Golgi trafficking > vesicle tethering > RAB-GTPase membrane association
Child terms with annotated genes: Vesicle trafficking > post-Golgi trafficking > vesicle tethering > RAB-GTPase membrane association > RAB-GTPase geranylgeranyltransferase (RGT) complex > subunit alpha (1); Vesicle trafficking > post-Golgi trafficking > vesicle tethering > RAB-GTPase membrane association > RAB-GTPase geranylgeranyltransferase (RGT) complex > subunit beta (1); Vesicle trafficking > post-Golgi trafficking > vesicle tethering > RAB-GTPase membrane association > RAB-GTPase geranylgeranyltransferase (RGT) complex > accessory subunit (2)

Vesicle trafficking > post-Golgi trafficking > vesicle tethering > RAB-GTPase membrane association > RAB-GTPase geranylgeranyltransferase (RGT) complex > subunit alpha (1):
- V3.Lp_chr7_0.1G11214

Vesicle trafficking > post-Golgi trafficking > vesicle tethering > RAB-GTPase membrane association > RAB-GTPase geranylgeranyltransferase (RGT) complex > subunit beta (1):
- V3.Lp_chr7_0.1G3740

Vesicle trafficking > post-Golgi trafficking > vesicle tethering > RAB-GTPase membrane association > RAB-GTPase geranylgeranyltransferase (RGT) complex > accessory subunit (2):
V3.Lp_chr1_0G4266, V3.Lp_chr3_0G10362
